Organism: Setaria italica
Source: PlantRegMap (part 2 of 2)
Method: promoter scan with the factor's binding motif, no further support

Genes with the motif in their promoter, continued:
Seita.5G125000, Seita.5G126600, Seita.5G127500, Seita.5G127800, Seita.5G128200, Seita.5G128800, Seita.5G130800, Seita.5G135200, Seita.5G136000, Seita.5G136400, Seita.5G136800, Seita.5G136900, Seita.5G139600, Seita.5G141600, Seita.5G146300, Seita.5G146400, Seita.5G148800, Seita.5G148900, Seita.5G150200, Seita.5G153100, Seita.5G154200, Seita.5G156000, Seita.5G156100, Seita.5G157100, Seita.5G157600,
Seita.5G160300, Seita.5G161300, Seita.5G163700, Seita.5G165700, Seita.5G167500, Seita.5G172200, Seita.5G172900, Seita.5G174900, Seita.5G175400, Seita.5G176400, Seita.5G176600, Seita.5G177000, Seita.5G178200, Seita.5G180800, Seita.5G181100, Seita.5G182400, Seita.5G184900, Seita.5G185900, Seita.5G186300, Seita.5G187100, Seita.5G187500, Seita.5G188200, Seita.5G189000, Seita.5G189100, Seita.5G190300,
Seita.5G191700, Seita.5G193600, Seita.5G193800, Seita.5G193900, Seita.5G198100, Seita.5G198200, Seita.5G200100, Seita.5G201600, Seita.5G203500, Seita.5G204100, Seita.5G206500, Seita.5G207100, Seita.5G207300, Seita.5G207400, Seita.5G209100, Seita.5G209400, Seita.5G211100, Seita.5G217700, Seita.5G219000, Seita.5G219600, Seita.5G223500, Seita.5G223600, Seita.5G223700, Seita.5G227000, Seita.5G229200,
Seita.5G229300, Seita.5G233800, Seita.5G239800, Seita.5G240300, Seita.5G241700, Seita.5G242800, Seita.5G244700, Seita.5G245100, Seita.5G246400, Seita.5G248900, Seita.5G250000, Seita.5G252400, Seita.5G252800, Seita.5G254600, Seita.5G254700, Seita.5G259000, Seita.5G259300, Seita.5G260600, Seita.5G261500, Seita.5G262800, Seita.5G264600, Seita.5G269400, Seita.5G271000, Seita.5G272400, Seita.5G274600,
Seita.5G276800, Seita.5G278100, Seita.5G281700, Seita.5G283500, Seita.5G290500, Seita.5G290700, Seita.5G294100, Seita.5G294300, Seita.5G296200, Seita.5G296400, Seita.5G306200, Seita.5G309700, Seita.5G311300, Seita.5G312800, Seita.5G321100, Seita.5G321600, Seita.5G325100, Seita.5G327200, Seita.5G329300, Seita.5G329400, Seita.5G331300, Seita.5G332000, Seita.5G333200, Seita.5G343400, Seita.5G344500,
Seita.5G345900, Seita.5G349500, Seita.5G352900, Seita.5G353300, Seita.5G354300, Seita.5G355700, Seita.5G363300, Seita.5G365200, Seita.5G365700, Seita.5G366300, Seita.5G368400, Seita.5G370400, Seita.5G375600, Seita.5G376000, Seita.5G376400, Seita.5G379300, Seita.5G380900, Seita.5G381000, Seita.5G383700, Seita.5G384500, Seita.5G386500, Seita.5G386600, Seita.5G387800, Seita.5G390700, Seita.5G392000,
Seita.5G392400, Seita.5G393700, Seita.5G393800, Seita.5G394100, Seita.5G395600, Seita.5G396000, Seita.5G396800, Seita.5G400000, Seita.5G406000, Seita.5G406200, Seita.5G406300, Seita.5G406500, Seita.5G408200, Seita.5G414400, Seita.5G416200, Seita.5G421600, Seita.5G422000, Seita.5G423400, Seita.5G424100, Seita.5G424200, Seita.5G425200, Seita.5G425600, Seita.5G429100, Seita.5G431400, Seita.5G435300,
Seita.5G436000, Seita.5G438000, Seita.5G438800, Seita.5G439900, Seita.5G442600, Seita.5G443600, Seita.5G443900, Seita.5G444200, Seita.5G444700, Seita.5G445000, Seita.5G445200, Seita.5G448600, Seita.5G449000, Seita.5G455200, Seita.5G457500, Seita.5G458800, Seita.5G462900, Seita.5G464400, Seita.5G465000, Seita.5G466800, Seita.5G467200, Seita.5G469000, Seita.6G005300, Seita.6G006200, Seita.6G006800,
Seita.6G007400, Seita.6G008500, Seita.6G010200, Seita.6G010300, Seita.6G010400, Seita.6G012100, Seita.6G012600, Seita.6G012700, Seita.6G015700, Seita.6G015900, Seita.6G016100, Seita.6G016200, Seita.6G019900, Seita.6G020200, Seita.6G020300, Seita.6G020500, Seita.6G020600, Seita.6G026000, Seita.6G026500, Seita.6G027900, Seita.6G028700, Seita.6G029900, Seita.6G030300, Seita.6G033500, Seita.6G034300,
Seita.6G037300, Seita.6G039500, Seita.6G039600, Seita.6G040300, Seita.6G046900, Seita.6G047200, Seita.6G051600, Seita.6G051900, Seita.6G060600, Seita.6G060800, Seita.6G063200, Seita.6G063700, Seita.6G064200, Seita.6G066000, Seita.6G066900, Seita.6G073200, Seita.6G073500, Seita.6G074000, Seita.6G076100, Seita.6G081200, Seita.6G081600, Seita.6G082500, Seita.6G082600, Seita.6G083200, Seita.6G083400,
Seita.6G083500, Seita.6G084400, Seita.6G084500, Seita.6G085900, Seita.6G086200, Seita.6G089000, Seita.6G090200, Seita.6G090500, Seita.6G093700, Seita.6G098800, Seita.6G102300, Seita.6G103000, Seita.6G104500, Seita.6G104600, Seita.6G109000, Seita.6G109200, Seita.6G109300, Seita.6G110400, Seita.6G112100, Seita.6G112400, Seita.6G116200, Seita.6G116600, Seita.6G122800, Seita.6G126000, Seita.6G126300,
Seita.6G130100, Seita.6G132800, Seita.6G133200, Seita.6G134000, Seita.6G135200, Seita.6G135700, Seita.6G136300, Seita.6G137300, Seita.6G137500, Seita.6G138900, Seita.6G142500, Seita.6G143100, Seita.6G146300, Seita.6G147300, Seita.6G147800, Seita.6G148200, Seita.6G148500, Seita.6G151900, Seita.6G153200, Seita.6G154000, Seita.6G155700, Seita.6G156300, Seita.6G160200, Seita.6G165000, Seita.6G168800,
Seita.6G169700, Seita.6G171800, Seita.6G173400, Seita.6G174900, Seita.6G175000, Seita.6G175100, Seita.6G176100, Seita.6G178300, Seita.6G180700, Seita.6G181500, Seita.6G191900, Seita.6G192500, Seita.6G195700, Seita.6G196600, Seita.6G196700, Seita.6G198300, Seita.6G198500, Seita.6G199500, Seita.6G200500, Seita.6G201100, Seita.6G201900, Seita.6G203700, Seita.6G204500, Seita.6G204800, Seita.6G206300,
Seita.6G207200, Seita.6G207600, Seita.6G211300, Seita.6G211400, Seita.6G213800, Seita.6G214200, Seita.6G215700, Seita.6G216200, Seita.6G217600, Seita.6G217900, Seita.6G220000, Seita.6G221000, Seita.6G221700, Seita.6G221800, Seita.6G223300, Seita.6G226100, Seita.6G228300, Seita.6G228900, Seita.6G230500, Seita.6G231100, Seita.6G235200, Seita.6G235700, Seita.6G236700, Seita.6G237100, Seita.6G238900,
Seita.6G239000, Seita.6G241100, Seita.6G242300, Seita.6G245000, Seita.6G246700, Seita.6G247300, Seita.6G248700, Seita.6G250300, Seita.6G250400, Seita.6G252600, Seita.6G253900, Seita.6G256000, Seita.7G002200, Seita.7G003200, Seita.7G003400, Seita.7G005200, Seita.7G008300, Seita.7G008500, Seita.7G010500, Seita.7G010800, Seita.7G011200, Seita.7G012400, Seita.7G014200, Seita.7G015700, Seita.7G016000,
Seita.7G017600, Seita.7G019800, Seita.7G019900, Seita.7G020600, Seita.7G021700, Seita.7G023000, Seita.7G024300, Seita.7G024600, Seita.7G028600, Seita.7G028900, Seita.7G029000, Seita.7G030800, Seita.7G030900, Seita.7G031000, Seita.7G031100, Seita.7G035500, Seita.7G038300, Seita.7G038600, Seita.7G038800, Seita.7G039700, Seita.7G042100, Seita.7G042300, Seita.7G043500, Seita.7G045800, Seita.7G047300,
Seita.7G047800, Seita.7G049500, Seita.7G053000, Seita.7G053700, Seita.7G054600, Seita.7G055300, Seita.7G055600, Seita.7G057800, Seita.7G057900, Seita.7G058100, Seita.7G058300, Seita.7G058800, Seita.7G059000, Seita.7G061200, Seita.7G067200, Seita.7G068800, Seita.7G069100, Seita.7G070200, Seita.7G075800, Seita.7G076500, Seita.7G079000, Seita.7G079600, Seita.7G079800, Seita.7G082100, Seita.7G086800,
Seita.7G086900, Seita.7G087800, Seita.7G088800, Seita.7G088900, Seita.7G089600, Seita.7G091800, Seita.7G092400, Seita.7G094200, Seita.7G094300, Seita.7G096800, Seita.7G100300, Seita.7G101800, Seita.7G102000, Seita.7G102800, Seita.7G103300, Seita.7G103700, Seita.7G104400, Seita.7G104900, Seita.7G105200, Seita.7G107200, Seita.7G107700, Seita.7G108200, Seita.7G111400, Seita.7G111800, Seita.7G114100,
Seita.7G114700, Seita.7G115100, Seita.7G115200, Seita.7G116500, Seita.7G117500, Seita.7G121000, Seita.7G123500, Seita.7G124700, Seita.7G124800, Seita.7G127800, Seita.7G128200, Seita.7G129700, Seita.7G129800, Seita.7G130700, Seita.7G131600, Seita.7G131900, Seita.7G132000, Seita.7G132600, Seita.7G134600, Seita.7G136000, Seita.7G138700, Seita.7G141100, Seita.7G145100, Seita.7G146500, Seita.7G147600,
Seita.7G150400, Seita.7G150700, Seita.7G151000, Seita.7G157200, Seita.7G159700, Seita.7G161900, Seita.7G163700, Seita.7G164900, Seita.7G166000, Seita.7G170400, Seita.7G172800, Seita.7G172900, Seita.7G173200, Seita.7G173500, Seita.7G175500, Seita.7G177200, Seita.7G178100, Seita.7G178300, Seita.7G178800, Seita.7G185800, Seita.7G186400, Seita.7G188200, Seita.7G190000, Seita.7G192200, Seita.7G195100,
Seita.7G195500, Seita.7G195900, Seita.7G196100, Seita.7G197600, Seita.7G197700, Seita.7G198500, Seita.7G198900, Seita.7G200400, Seita.7G202000, Seita.7G202800, Seita.7G203500, Seita.7G203600, Seita.7G205500, Seita.7G205800, Seita.7G207200, Seita.7G207400, Seita.7G207900, Seita.7G213700, Seita.7G214100, Seita.7G216400, Seita.7G217000, Seita.7G219900, Seita.7G220100, Seita.7G221200, Seita.7G221600,
Seita.7G222300, Seita.7G222900, Seita.7G223000, Seita.7G225600, Seita.7G225700, Seita.7G227200, Seita.7G227600, Seita.7G228500, Seita.7G229600, Seita.7G232400, Seita.7G235800, Seita.7G239200, Seita.7G239300, Seita.7G243600, Seita.7G243800, Seita.7G244000, Seita.7G245400, Seita.7G249100, Seita.7G252500, Seita.7G253500, Seita.7G253600, Seita.7G254100, Seita.7G254200, Seita.7G260500, Seita.7G266600,
Seita.7G268400, Seita.7G268500, Seita.7G272500, Seita.7G272600, Seita.7G275400, Seita.7G275800, Seita.7G278400, Seita.7G279800, Seita.7G284100, Seita.7G284400, Seita.7G284600, Seita.7G285000, Seita.7G285400, Seita.7G285800, Seita.7G288000, Seita.7G288800, Seita.7G289000, Seita.7G289100, Seita.7G290600, Seita.7G292200, Seita.7G292300, Seita.7G293000, Seita.7G293300, Seita.7G293800, Seita.7G294400,
Seita.7G296900, Seita.7G298300, Seita.7G298400, Seita.7G303600, Seita.7G307900, Seita.7G310200, Seita.7G312000, Seita.7G314900, Seita.7G317800, Seita.7G317900, Seita.7G322600, Seita.7G322900, Seita.7G326500, Seita.7G329100, Seita.7G330600, Seita.7G330700, Seita.7G330800, Seita.7G332200, Seita.7G332600, Seita.7G335500, Seita.8G001000, Seita.8G002700, Seita.8G003500, Seita.8G005600, Seita.8G006400,
Seita.8G006600, Seita.8G006800, Seita.8G008800, Seita.8G009900, Seita.8G013900, Seita.8G015900, Seita.8G017200, Seita.8G018400, Seita.8G018500, Seita.8G018700, Seita.8G020300, Seita.8G021300, Seita.8G021500, Seita.8G026300, Seita.8G027600, Seita.8G027800, Seita.8G028300, Seita.8G029900, Seita.8G034300, Seita.8G035700, Seita.8G036400, Seita.8G036600, Seita.8G037000, Seita.8G037400, Seita.8G038400,
Seita.8G040300, Seita.8G045400, Seita.8G045600, Seita.8G045800, Seita.8G046300, Seita.8G051000, Seita.8G051600, Seita.8G052000, Seita.8G053000, Seita.8G053300, Seita.8G053700, Seita.8G053900, Seita.8G055700, Seita.8G055800, Seita.8G056900, Seita.8G057700, Seita.8G059400, Seita.8G059600, Seita.8G062000, Seita.8G062700, Seita.8G065800, Seita.8G065900, Seita.8G070100, Seita.8G071200, Seita.8G072000,
Seita.8G072100, Seita.8G073200, Seita.8G073400, Seita.8G076800, Seita.8G082700, Seita.8G083100, Seita.8G083200, Seita.8G084400, Seita.8G084700, Seita.8G086100, Seita.8G086200, Seita.8G093400, Seita.8G094000, Seita.8G094400, Seita.8G095800, Seita.8G097600, Seita.8G104700, Seita.8G106000, Seita.8G108700, Seita.8G109700, Seita.8G111600, Seita.8G114300, Seita.8G117300, Seita.8G120000, Seita.8G121100,
Seita.8G122200, Seita.8G125700, Seita.8G128000, Seita.8G130000, Seita.8G131600, Seita.8G132100, Seita.8G134100, Seita.8G135000, Seita.8G135400, Seita.8G136200, Seita.8G137300, Seita.8G138500, Seita.8G140700, Seita.8G144100, Seita.8G144900, Seita.8G149100, Seita.8G150500, Seita.8G150700, Seita.8G151100, Seita.8G152200, Seita.8G152900, Seita.8G157700, Seita.8G158000, Seita.8G158400, Seita.8G158800,
Seita.8G159100, Seita.8G160600, Seita.8G161400, Seita.8G161500, Seita.8G163100, Seita.8G163500, Seita.8G163800, Seita.8G163900, Seita.8G164300, Seita.8G166500, Seita.8G167800, Seita.8G168200, Seita.8G169000, Seita.8G169800, Seita.8G170100, Seita.8G171100, Seita.8G172000, Seita.8G173100, Seita.8G173600, Seita.8G174700, Seita.8G179200, Seita.8G180400, Seita.8G181400, Seita.8G182600, Seita.8G182900,
Seita.8G185800, Seita.8G185900, Seita.8G188600, Seita.8G192300, Seita.8G193500, Seita.8G193800, Seita.8G194700, Seita.8G195600, Seita.8G196900, Seita.8G197300, Seita.8G197700, Seita.8G198800, Seita.8G199200, Seita.8G200600, Seita.8G201600, Seita.8G202100, Seita.8G202300, Seita.8G203800, Seita.8G204500, Seita.8G207200, Seita.8G210500, Seita.8G212900, Seita.8G213400, Seita.8G213500, Seita.8G214300,
Seita.8G215400, Seita.8G221300, Seita.8G221400, Seita.8G222400, Seita.8G222900, Seita.8G226200, Seita.8G228200, Seita.8G229400, Seita.8G229500, Seita.8G230400, Seita.8G232700, Seita.8G237900, Seita.8G239800, Seita.8G243200, Seita.8G247700, Seita.8G249700, Seita.8G252600, Seita.9G001300, Seita.9G002900, Seita.9G005100, Seita.9G007300, Seita.9G007400, Seita.9G011800, Seita.9G013200, Seita.9G013700,
Seita.9G017900, Seita.9G018100, Seita.9G019300, Seita.9G021500, Seita.9G022600, Seita.9G022900, Seita.9G026000, Seita.9G026100, Seita.9G026200, Seita.9G027000, Seita.9G031700, Seita.9G032900, Seita.9G037400, Seita.9G037600, Seita.9G039600, Seita.9G040600, Seita.9G042300, Seita.9G042600, Seita.9G044500, Seita.9G044700, Seita.9G045200, Seita.9G046700, Seita.9G048200, Seita.9G048600, Seita.9G052300,
Seita.9G053400, Seita.9G053500, Seita.9G054100, Seita.9G054600, Seita.9G057700, Seita.9G058700, Seita.9G059500, Seita.9G060900, Seita.9G061400, Seita.9G061800, Seita.9G062000, Seita.9G063800, Seita.9G066200, Seita.9G068100, Seita.9G068700, Seita.9G070900, Seita.9G071800, Seita.9G073700, Seita.9G078900, Seita.9G097200, Seita.9G100200, Seita.9G100500, Seita.9G100600, Seita.9G103300, Seita.9G107500,
Seita.9G107600, Seita.9G110800, Seita.9G111300, Seita.9G114000, Seita.9G118100, Seita.9G121800, Seita.9G122200, Seita.9G123800, Seita.9G124100, Seita.9G128100, Seita.9G128500, Seita.9G129500, Seita.9G133000, Seita.9G133100, Seita.9G134000, Seita.9G137000, Seita.9G141100, Seita.9G141500, Seita.9G143800, Seita.9G144300, Seita.9G144600, Seita.9G145400, Seita.9G145700, Seita.9G146000, Seita.9G148500,
Seita.9G149700, Seita.9G150600, Seita.9G152100, Seita.9G154900, Seita.9G155100, Seita.9G157400, Seita.9G158100, Seita.9G158200, Seita.9G158600, Seita.9G159300, Seita.9G160100, Seita.9G160400, Seita.9G160700, Seita.9G161400, Seita.9G164300, Seita.9G165500, Seita.9G166100, Seita.9G167300, Seita.9G167600, Seita.9G168200, Seita.9G168700, Seita.9G169600, Seita.9G170500, Seita.9G171400, Seita.9G173600,
Seita.9G175600, Seita.9G175900, Seita.9G178000, Seita.9G178100, Seita.9G180800, Seita.9G180900, Seita.9G183100, Seita.9G185400, Seita.9G185500, Seita.9G185700, Seita.9G185800, Seita.9G185900, Seita.9G188000, Seita.9G188700, Seita.9G188900, Seita.9G189100, Seita.9G190600, Seita.9G192200, Seita.9G193800, Seita.9G194100, Seita.9G194900, Seita.9G195200, Seita.9G200200, Seita.9G200500, Seita.9G202400,
Seita.9G203100, Seita.9G206500, Seita.9G207200, Seita.9G212600, Seita.9G215300, Seita.9G216000, Seita.9G218100, Seita.9G218200, Seita.9G218500, Seita.9G221100, Seita.9G221300, Seita.9G221400, Seita.9G222400, Seita.9G223100, Seita.9G224500, Seita.9G224600, Seita.9G224800, Seita.9G225500, Seita.9G226500, Seita.9G230100, Seita.9G238200, Seita.9G238300, Seita.9G238500, Seita.9G238600, Seita.9G242000,
Seita.9G242500, Seita.9G243300, Seita.9G243800, Seita.9G245200, Seita.9G251100, Seita.9G251400, Seita.9G251500, Seita.9G251600, Seita.9G255500, Seita.9G261800, Seita.9G264200, Seita.9G264800, Seita.9G265000, Seita.9G265100, Seita.9G266300, Seita.9G273200, Seita.9G275900, Seita.9G276200, Seita.9G277800, Seita.9G278100, Seita.9G278200, Seita.9G279200, Seita.9G281000, Seita.9G282300, Seita.9G284300,
Seita.9G286800, Seita.9G288600, Seita.9G289400, Seita.9G289600, Seita.9G289800, Seita.9G290500, Seita.9G291900, Seita.9G292400, Seita.9G294400, Seita.9G295400, Seita.9G296000, Seita.9G298500, Seita.9G300100, Seita.9G302900, Seita.9G304000, Seita.9G306300, Seita.9G309500, Seita.9G310000, Seita.9G310100, Seita.9G310200, Seita.9G310900, Seita.9G311300, Seita.9G311700, Seita.9G312000, Seita.9G312900,
Seita.9G313300, Seita.9G313900, Seita.9G315300, Seita.9G317600, Seita.9G320100, Seita.9G321200, Seita.9G321600, Seita.9G322500, Seita.9G322700, Seita.9G324900, Seita.9G326800, Seita.9G331500, Seita.9G331800, Seita.9G332400, Seita.9G333800, Seita.9G334300, Seita.9G336200, Seita.9G337600, Seita.9G337700, Seita.9G339900, Seita.9G347200, Seita.9G347600, Seita.9G348200, Seita.9G348700, Seita.9G349200,
Seita.9G349800, Seita.9G352100, Seita.9G353500, Seita.9G354400, Seita.9G357300, Seita.9G361400, Seita.9G361700, Seita.9G362400, Seita.9G363400, Seita.9G366900, Seita.9G368600, Seita.9G370600, Seita.9G372200, Seita.9G372500, Seita.9G374400, Seita.9G374800, Seita.9G375500, Seita.9G380600, Seita.9G382000, Seita.9G382100, Seita.9G382200, Seita.9G382900, Seita.9G383300, Seita.9G384200, Seita.9G384300,
Seita.9G384500, Seita.9G385000, Seita.9G387000, Seita.9G389100, Seita.9G390500, Seita.9G392300, Seita.9G392900, Seita.9G393600, Seita.9G393800, Seita.9G394900, Seita.9G395300, Seita.9G395800, Seita.9G397400, Seita.9G400000, Seita.9G400100, Seita.9G402500, Seita.9G405900, Seita.9G407100, Seita.9G407200, Seita.9G407800, Seita.9G407900, Seita.9G415300, Seita.9G418600, Seita.9G421400, Seita.9G422500,
Seita.9G424500, Seita.9G426700, Seita.9G426800, Seita.9G427900, Seita.9G428000, Seita.9G428300, Seita.9G430600, Seita.9G433900, Seita.9G434500, Seita.9G437200, Seita.9G437500, Seita.9G437900, Seita.9G443600, Seita.9G444100, Seita.9G447200, Seita.9G447900, Seita.9G451400, Seita.9G452200, Seita.9G454100, Seita.9G455000, Seita.9G456300, Seita.9G457900, Seita.9G460100, Seita.9G462100, Seita.9G466900,
Seita.9G467000, Seita.9G467800, Seita.9G468500, Seita.9G474100, Seita.9G476000, Seita.9G476300, Seita.9G476400, Seita.9G476600, Seita.9G477300, Seita.9G480000, Seita.9G482000, Seita.9G483300, Seita.9G483900, Seita.9G484400, Seita.9G485900, Seita.9G488800, Seita.9G488900, Seita.9G489800, Seita.9G491500, Seita.9G492100, Seita.9G493100, Seita.9G498300, Seita.9G498800, Seita.9G501800, Seita.9G502500,
Seita.9G503100, Seita.9G503900, Seita.9G504600, Seita.9G509500, Seita.9G510000, Seita.9G513100, Seita.9G513400, Seita.9G513500, Seita.9G513600, Seita.9G514100, Seita.9G517400, Seita.9G522000, Seita.9G522900, Seita.9G523300, Seita.9G525500, Seita.9G527500, Seita.9G528100, Seita.9G529100, Seita.9G530400, Seita.9G535000, Seita.9G535400, Seita.9G536000, Seita.9G537100, Seita.9G537200, Seita.9G538300,
Seita.9G538600, Seita.9G542800, Seita.9G543000, Seita.9G545300, Seita.9G547900, Seita.9G548400, Seita.9G551600, Seita.9G552700, Seita.9G552900, Seita.9G554500, Seita.9G554800, Seita.9G555000, Seita.9G555900, Seita.9G556400, Seita.9G558800, Seita.9G559600, Seita.9G563900, Seita.9G564400, Seita.9G565400, Seita.9G567500, Seita.9G567600, Seita.9G568100, Seita.9G571100, Seita.9G572200, Seita.9G574600,
Seita.9G576000, Seita.J000500, Seita.J000900, Seita.J002500, Seita.J003900, Seita.J004100, Seita.J005200, Seita.J022200, Seita.J024300, Seita.J026000, Seita.J026900, Seita.J028100, Seita.J029200, Seita.J030200, Seita.J030300, Seita.J031400, Seita.J031900

Regulon: Seita.5G364600 targets
